Arginine and proline metabolism - Hydractinia symbiolongicarpus
KEGG pathway hsy00330
Organism: Hydractinia symbiolongicarpus (Eukaryotes > Animals > other Eumetazoa > Cnidarians)
Genes are placed on KEGG's reference pathway by orthology. The organism may not use every step.
Class: Metabolism > Amino acid metabolism

Proline metabolism (module M00972, complete in this genome):
1. L-Ornithine <=> L-Glutamate 5-semialdehyde. L-Ornithine + 2-Oxoglutarate <=> L-Glutamate 5-semialdehyde + L-Glutamate (R00667, EC 2.6.1.13). Catalysed by ornithine--oxo-acid transaminase: 130644472.
2. L-Glutamate 5-semialdehyde <=> (S)-1-Pyrroline-5-carboxylate. L-Glutamate 5-semialdehyde <=> (S)-1-Pyrroline-5-carboxylate + H2O (R03314). Non-enzymatic.
3. (S)-1-Pyrroline-5-carboxylate <=> L-Proline. L-Proline + NAD+ <=> (S)-1-Pyrroline-5-carboxylate + NADH + H+ (R01248, EC 1.5.1.2). Catalysed by pyrroline-5-carboxylate reductase: 130645130, 130654439. Alternatively: L-Proline + NADP+ <=> (S)-1-Pyrroline-5-carboxylate + NADPH + H+ (R01251, EC 1.5.1.2). Catalysed by pyrroline-5-carboxylate reductase: 130645130, 130654439.
4. L-Proline => (S)-1-Pyrroline-5-carboxylate. L-Proline + Quinone <=> (S)-1-Pyrroline-5-carboxylate + Hydroquinone (R01253, EC 1.5.5.2). Catalysed by proline dehydrogenase: 130622928.

Creatine pathway (module M00047, complete in this genome):
1. L-Arginine <=> Guanidinoacetate. L-Arginine + Glycine <=> L-Ornithine + Guanidinoacetate (R00565, EC 2.1.4.1). Catalysed by glycine amidinotransferase: 130613429, 130613430, 130613431, 130614120, 130614172, 130621503, 130644672, 130647690, 130654754.
2. Guanidinoacetate => Creatine. S-Adenosyl-L-methionine + Guanidinoacetate <=> S-Adenosyl-L-homocysteine + Creatine (R01883, EC 2.1.1.2). Catalysed by guanidinoacetate N-methyltransferase: 130654374.
3. Creatine => Phosphocreatine. ATP + Creatine <=> ADP + Phosphocreatine (R01881, EC 2.7.3.2). Catalysed by creatine kinase: 130636970, 130638947, 130641264, 130642171, 130644290, 130644762.
4. Phosphocreatine => Creatinine. Phosphocreatine <=> Creatinine + Orthophosphate (R07420). Non-enzymatic.

Proline biosynthesis, glutamate => proline (module M00015, complete in this genome):
1. L-Glutamate => L-Glutamyl 5-phosphate. ATP + L-Glutamate <=> ADP + L-Glutamyl 5-phosphate (R00239, EC 2.7.2.11). Catalysed by delta-1-pyrroline-5-carboxylate synthetase: 130645249.
2. L-Glutamyl 5-phosphate => L-Glutamate 5-semialdehyde. L-Glutamate 5-semialdehyde + Orthophosphate + NADP+ <=> L-Glutamyl 5-phosphate + NADPH + H+ (R03313, EC 1.2.1.41). Catalysed by delta-1-pyrroline-5-carboxylate synthetase: 130645249.
3. L-Glutamate 5-semialdehyde <=> (S)-1-Pyrroline-5-carboxylate. L-Glutamate 5-semialdehyde <=> (S)-1-Pyrroline-5-carboxylate + H2O (R03314). Non-enzymatic.
4. (S)-1-Pyrroline-5-carboxylate <=> L-Proline. Reaction R01251 (130645130, 130654439), as in step 3 of module M00972.

GABA biosynthesis, eukaryotes, putrescine => GABA (module M00135, complete in this genome):
1. Putrescine => N-Acetylputrescine. Reaction R01156. No gene is listed for this step.
2. N-Acetylputrescine => N4-Acetylaminobutanal. N-Acetylputrescine + H2O + Oxygen <=> N4-Acetylaminobutanal + Ammonia + Hydrogen peroxide (R04025, EC 1.4.3.4). Catalysed by monoamine oxidase: 130644454.
3. N4-Acetylaminobutanal => 4-Acetamidobutanoate. N4-Acetylaminobutanal + NAD+ + H2O <=> 4-Acetamidobutanoate + NADH + H+ (R05050, EC 1.2.1.3). Catalysed by aldehyde dehydrogenase (NAD+): 130623873, 130623874, 130628842, 130634513, 130654314; aldehyde dehydrogenase family 9 member A1: 130612661; aldehyde dehydrogenase family 7 member A1: 130630849.
4. 4-Acetamidobutanoate => 4-Aminobutanoate. Reaction R01987. No gene is listed for this step.

Polyamine biosynthesis, arginine => agmatine => putrescine => spermidine (module M00133, partly present):
1. L-Arginine => Agmatine. Reaction R00566. No gene is listed for this step.
2. Agmatine => Putrescine. Reaction R01157. No gene is listed for this step.
3. New starting compound: S-Adenosyl-L-methionine => S-Adenosylmethioninamine. S-Adenosyl-L-methionine + H+ <=> S-Adenosylmethioninamine + CO2 (R00178, EC 4.1.1.50). Catalysed by S-adenosylmethionine decarboxylase: 130645561.
4. S-Adenosylmethioninamine + Putrescine => Spermidine. S-Adenosylmethioninamine + Putrescine <=> 5'-Methylthioadenosine + Spermidine (R01920, EC 2.5.1.16). Catalysed by spermidine synthase: 130641921.

Further reactions:
- L-Glutamate 5-semialdehyde => L-Glutamate. L-Glutamate 5-semialdehyde + NADP+ + H2O <=> L-Glutamate + NADPH + H+ (R13148, EC 1.2.1.88). Catalysed by 1-pyrroline-5-carboxylate dehydrogenase: 130613130.
- L-Arginine => L-Ornithine. L-Arginine + H2O <=> L-Ornithine + Urea (R00551, EC 3.5.3.1). Catalysed by arginase: 130657963.
- L-Arginine => N(omega)-Hydroxyarginine. L-Arginine + Oxygen + NADPH + H+ <=> N(omega)-Hydroxyarginine + NADP+ + H2O (R00558, EC 1.14.13.39). Catalysed by nitric-oxide synthase, brain: 130613373, 130628780, 130629288; nitric-oxide synthase, inducible: 130628992.
- N(omega)-Hydroxyarginine => Nitric oxide. NADPH + 2 N(omega)-Hydroxyarginine + 2 Oxygen + H+ <=> NADP+ + 2 Nitric oxide + 2 L-Citrulline + 2 H2O (R00111, EC 1.14.13.39). Catalysed by nitric-oxide synthase, brain: 130613373, 130628780, 130629288; nitric-oxide synthase, inducible: 130628992.
- 4-Guanidinobutanamide => 4-Guanidinobutanoate. 4-Guanidinobutanamide + H2O <=> 4-Guanidinobutanoate + Ammonia (R03180, EC 3.5.1.4). Catalysed by amidase: 130628752, 130641078, 130641079.
- 4-Guanidinobutanoate <=> 4-Aminobutanoate. 4-Guanidinobutanoate + H2O <=> 4-Aminobutanoate + Urea (R01990, EC 3.5.3.7). Catalysed by taurocyamine/4-guanidinobutanoate/3-guanidinopropanoate hydrolase: 130654086.
- 4-Aminobutanoate => 4-Guanidinobutanoate. L-Arginine + 4-Aminobutanoate <=> L-Ornithine + 4-Guanidinobutanoate (R01989, EC 2.1.4.1). Catalysed by glycine amidinotransferase: 130613429, 130613430, 130613431, 130614120, 130614172, 130621503, 130644672, 130647690, 130654754.
- 4-Aminobutanoate => Homocarnosine. Homocarnosine + H2O <=> 4-Aminobutanoate + L-Histidine (R01992, EC 3.4.13.18). Catalysed by cytosolic nonspecific dipeptidase: 130612663.
- L-Arginine <=> Octopine. Octopine + NAD+ + H2O <=> L-Arginine + Pyruvate + NADH + H+ (R00562, EC 1.5.1.11). Catalysed by D-octopine dehydrogenase: 130612781.
- Putrescine => 4-Aminobutyraldehyde. Putrescine + Oxygen + H2O <=> 4-Aminobutyraldehyde + Ammonia + Hydrogen peroxide (R01151, EC 1.4.3.22). Catalysed by diamine oxidase: 130623856, 130628787, 130628788, 130628980.
- 4-Aminobutyraldehyde => 4-Aminobutanoate. 4-Aminobutyraldehyde + NADP+ + H2O <=> 4-Aminobutanoate + NADPH + H+ (R01986, EC 1.2.1.3). Catalysed by aldehyde dehydrogenase (NAD+): 130623873, 130623874, 130628842, 130634513, 130654314; aldehyde dehydrogenase family 9 member A1: 130612661; aldehyde dehydrogenase family 7 member A1: 130630849.
- 4-Aminobutyraldehyde => 4-Aminobutanoate. 4-Aminobutyraldehyde + NAD+ + H2O <=> 4-Aminobutanoate + NADH + H+ (R02549, EC 1.2.1.3). Catalysed by aldehyde dehydrogenase (NAD+): 130623873, 130623874, 130628842, 130634513, 130654314; aldehyde dehydrogenase family 9 member A1: 130612661; aldehyde dehydrogenase family 7 member A1: 130630849.
- Putrescine => N-Acetylputrescine. Acetyl-CoA + Putrescine <=> CoA + N-Acetylputrescine (R01154, EC 2.3.1.57). Catalysed by diamine N-acetyltransferase: 130625660, 130625743, 130625906, 130625932.
- Spermidine => 4-Aminobutyraldehyde. Spermidine + Oxygen + H2O <=> 1,3-Diaminopropane + 4-Aminobutyraldehyde + Hydrogen peroxide (R01914, EC 1.5.3.14). Catalysed by polyamine oxidase: 130625848, 130629842, 130630222.
- Spermine => Spermidine. Spermine + Oxygen + H2O <=> Spermidine + 3-Aminopropanal + Hydrogen peroxide (R09076, EC 1.5.3.16). Catalysed by spermine oxidase: 130625384, 130625803; polyamine oxidase: 130625848, 130629842, 130630222.
- L-Glutamate 5-semialdehyde => L-Glutamate. L-Glutamate 5-semialdehyde + NAD+ + H2O <=> L-Glutamate + NADH + H+ (R00245, EC 1.2.1.88). Catalysed by 1-pyrroline-5-carboxylate dehydrogenase: 130613130.
- (S)-1-Pyrroline-5-carboxylate => L-Glutamate. (S)-1-Pyrroline-5-carboxylate + NAD+ + 2 H2O <=> L-Glutamate + NADH + H+ (R00707, EC 1.2.1.88). Catalysed by 1-pyrroline-5-carboxylate dehydrogenase: 130613130.
- L-Proline => Hydroxyproline. L-Proline + 2-Oxoglutarate + Oxygen <=> Hydroxyproline + Succinate + CO2 (R01252, EC 1.14.11.2). Catalysed by prolyl 4-hydroxylase: 130614169, 130641954, 130647024, 130647911, 130654457.
- Hydroxyproline => L-1-Pyrroline-3-hydroxy-5-carboxylate. Hydroxyproline + Quinone <=> L-1-Pyrroline-3-hydroxy-5-carboxylate + Hydroquinone (R03295, EC 1.5.5.3). Catalysed by hydroxyproline dehydrogenase: 130656712.
- L-1-Pyrroline-3-hydroxy-5-carboxylate => Hydroxyproline. Hydroxyproline + NAD+ <=> L-1-Pyrroline-3-hydroxy-5-carboxylate + NADH + H+ (R03291, EC 1.5.1.2). Catalysed by pyrroline-5-carboxylate reductase: 130645130, 130654439.
- L-1-Pyrroline-3-hydroxy-5-carboxylate => Hydroxyproline. Hydroxyproline + NADP+ <=> L-1-Pyrroline-3-hydroxy-5-carboxylate + NADPH + H+ (R03293, EC 1.5.1.2). Catalysed by pyrroline-5-carboxylate reductase: 130645130, 130654439.
- L-4-Hydroxyglutamate semialdehyde => L-erythro-4-Hydroxyglutamate. L-erythro-4-Hydroxyglutamate + NADH + H+ <=> L-4-Hydroxyglutamate semialdehyde + NAD+ + H2O (R05051, EC 1.2.1.88). Catalysed by 1-pyrroline-5-carboxylate dehydrogenase: 130613130.
- L-erythro-4-Hydroxyglutamate => (4R)-4-Hydroxy-2-oxoglutarate. L-erythro-4-Hydroxyglutamate + 2-Oxoglutarate <=> (4R)-4-Hydroxy-2-oxoglutarate + L-Glutamate (R05052, EC 2.6.1.1). Catalysed by aspartate aminotransferase, cytoplasmic: 130644849, 130645968; aspartate aminotransferase, mitochondrial: 130613700.
- (4R)-4-Hydroxy-2-oxoglutarate => Glyoxylate + Pyruvate. (4R)-4-Hydroxy-2-oxoglutarate <=> Pyruvate + Glyoxylate (R00471, EC 4.1.3.16). Catalysed by 4-hydroxy-2-oxoglutarate aldolase: 130644187, 130646181.
- L-1-Pyrroline-3-hydroxy-5-carboxylate => L-erythro-4-Hydroxyglutamate. L-1-Pyrroline-3-hydroxy-5-carboxylate + NAD+ + 2 H2O <=> L-erythro-4-Hydroxyglutamate + NADH + H+ (R04444, EC 1.2.1.88). Catalysed by 1-pyrroline-5-carboxylate dehydrogenase: 130613130.
- L-1-Pyrroline-3-hydroxy-5-carboxylate => L-erythro-4-Hydroxyglutamate. L-1-Pyrroline-3-hydroxy-5-carboxylate + NADP+ + 2 H2O <=> L-erythro-4-Hydroxyglutamate + NADPH + H+ (R04445, EC 1.2.1.88). Catalysed by 1-pyrroline-5-carboxylate dehydrogenase: 130613130.
- trans-3-Hydroxy-L-proline => 1-Pyrroline-2-carboxylate. trans-3-Hydroxy-L-proline <=> 1-Pyrroline-2-carboxylate + H2O (R04374, EC 4.2.1.77). Catalysed by trans-L-3-hydroxyproline dehydratase: 130662427.

Modules complete in this genome:
- GABA biosynthesis, eukaryotes, putrescine => GABA (M00135)
- Creatine pathway (M00047)
- Proline biosynthesis, glutamate => proline (M00015)
- Proline degradation, proline => glutamate (M00970)
- Proline metabolism (M00972)
